A KEGG organism pathway
Organism: Acidaminococcus intestini (Prokaryotes > Bacteria > other Bacillota > Acidaminococcus)
Derived from the reference map by orthology, which does not show that the pathway is active here.

Reactions:
* Indole-3-acetaldehyde => Indole-3-acetate. Indole-3-acetaldehyde + NAD+ + H2O <=> Indole-3-acetate + NADH + H+ (R02678, EC 1.2.1.3). Catalysed by aldehyde dehydrogenase (NAD+): Acin_0724, Acin_2364.
* Acetoacetyl-CoA => Acetyl-CoA. 2 Acetyl-CoA <=> CoA + Acetoacetyl-CoA (R00238, EC 2.3.1.9). Catalysed by acetyl-CoA C-acetyltransferase: Acin_0440, atoB (Acin_0719).
* 5-Hydroxyindoleacetaldehyde => 5-Hydroxyindoleacetate. 5-Hydroxyindoleacetaldehyde + NAD+ + H2O <=> 5-Hydroxyindoleacetate + H+ + NADH (R04903, EC 1.2.1.3). Catalysed by aldehyde dehydrogenase (NAD+): Acin_0724, Acin_2364.

The pathway described above: Tryptophan metabolism - Acidaminococcus intestini
KEGG pathway ain00380
Class: Metabolism > Amino acid metabolism
